# Protein modification > phosphorylation > CAMK protein kinase superfamily > SNF1-related SnRK1 kinase complex > catalytic subunit alpha

Organism: Aquilegia oxysepala
Source: MapMan bin assignment (PLAZA 5.0)

Genes assigned to this bin (3):
- Aqoxy5G03873
- Aqoxy3G03498
- Aqoxy6G00259

Identifier: 18.4.5.1.1
Parent bin: Protein modification > phosphorylation > CAMK protein kinase superfamily > SNF1-related SnRK1 kinase complex
